MapMan bin: Coenzyme metabolism > phylloquinone biosynthesis > 1,4-dihydroxy-2-naphthoyl-CoA thioesterase (MenH/DHNAT)
Species: Oryza sativa ssp. japonica
Database: MapMan bin assignment (PLAZA 5.0)
Identifier: 7.14.6
Parent bin: Coenzyme metabolism > phylloquinone biosynthesis

Genes assigned to this bin (2):
- LOC4333780 (1,4-dihydroxy-2-naphthoyl-CoA thioesterase 1)
- LOC4337746 (1,4-dihydroxy-2-naphthoyl-CoA thioesterase 1)
